Vesicle trafficking > endocytic trafficking > clathrin-independent machinery > adapter protein (Flotillin)
Calamus simplicifolius, MapMan bin assignment (PLAZA 5.0)

Identifier: 22.4.5.1
Parent bin: Vesicle trafficking > endocytic trafficking > clathrin-independent machinery

Genes assigned to this bin (1):
- CALSI_Maker00049033
